Organism: Chondrus crispus
Source: MapMan bin assignment (Mercator4 X4, Ensembl Plants 39)

Genes assigned to this bin (1):
- CHC_T00003864001 (hypothetical protein)

MapMan bin: Amino acid metabolism > biosynthesis > pyruvate family > pyruvate-derived amino acids > valine/leucine/isoleucine aminotransferase
Identifier: 4.1.3.2.4
Parent bin: Amino acid metabolism > biosynthesis > pyruvate family > pyruvate-derived amino acids
